Organism: Schizosaccharomyces pombe

Inferred computationally, by protein orthology, from the curated human pathway; names of forms and residue numbers follow that pathway's proteins.

Steps:

Step 1. RAD18:UBE2B or RBX1:CUL4:DDB1:DTL ubiquitin ligase complex binds PCNA:POLD,POLE:RPA:RFC associated with damaged dsDNA
Inputs: RAD18:UBE2B,RBX1:CUL4:DDB1:DTL + PCNA:POLD,POLE:RPA:RFC:Damaged DNA Template
Outputs: RAD18:UBE2B,RBX1:CUL4:DDB1:DTL:PCNA:POLD,POLE:RPA:RFC:Damaged DNA Template
Takes place in: nucleoplasm
Where:
  RAD18:UBE2B,RBX1:CUL4:DDB1:DTL = any of RAD18:UBE2B, RBX1:CUL4:DDB1:DTL
  RAD18:UBE2B = complex of RAD18 homodimer, 2 rhp6
  RAD18 homodimer = complex of 2 RAD18 (rhp18)
  RBX1:CUL4:DDB1:DTL = complex of pcu4, cdt2, RBX1, DDB1
  PCNA:POLD,POLE:RPA:RFC:Damaged DNA Template = complex of PCNA:POLD,POLE:RPA:RFC, Ghost homologue of Damaged DNA Template
  PCNA:POLD,POLE:RPA:RFC = complex of RPA heterotrimer, POLD,POLE, RFC Heteropentamer, PCNA homotrimer
  RPA heterotrimer = complex of ssb2(1-270), Ghost homologue of RPA1, ssb3
  POLD,POLE = any of DNA Polymerase delta tetramer, DNA polymerase epsilon
  DNA Polymerase delta tetramer = complex of cdm1, cdc1, POLD1 (pol3), cdc27
  DNA polymerase epsilon = complex of dpb4, dpb3, dpb2, POLE (pol2)
  RFC Heteropentamer = complex of RFC2 (rfc4), RFC4 (rfc2), RFC1, RFC5 (rfc3), rfc5
  PCNA homotrimer = complex of 3 pcn1
  RAD18:UBE2B,RBX1:CUL4:DDB1:DTL:PCNA:POLD,POLE:RPA:RFC:Damaged DNA Template = complex of RAD18:UBE2B,RBX1:CUL4:DDB1:DTL, PCNA:POLD,POLE:RPA:RFC:Damaged DNA Template
PMID: 18342608, 12226657, 17720710, 20129063

Participating genes (22): cdc1, cdc27, cdm1, cdt2, ddb1, dpb2, dpb3, dpb4, pcn1, pcu4, pol2, pol3, rbx1, rfc1, rfc2, rfc3, rfc4, rfc5, rhp18, rhp6, ssb2, ssb3

Pathway: Recognition of DNA damage by PCNA-containing replication complex
Reactome R-SPO-110314; GO: positive regulation of error-prone translesion synthesis (GO:1904333)

Part of: DNA Damage Bypass

PMID: 15916957, 12226657